Organism: Paraclostridium bifermentans DSM 14991, genome GCF_019916025.1 (Clostridia); 8 of 12 orthologous groups of one pathway present.

- RlmH, 23S rRNA pseudoU1915 N3-methylase RlmH (COG1576; EC 2.1.1.177): KXZ80_RS15840 (WP_021428104.1, 159 aa)
- RlmK, 23S rRNA G2069 N7-methylase RlmK or C1962 C5-methylase RlmI (COG1092; EC 2.1.1.264): KXZ80_RS15490 (WP_021428001.1, 290 aa)
- RlmL, 23S rRNA G2445 N2-methylase RlmL (COG0116; EC 2.1.1.173): KXZ80_RS10315 (WP_021433398.1, 385 aa)
- RlmN, 23S rRNA A2503 and tRNA A37 adenine C2-methylase RlmN (COG0820; EC 2.1.1.192): KXZ80_RS12860 (WP_021433844.1, 342 aa)
- RlhA, 23S rRNA C2501 and tRNA U34 5'-hydroxylation protein RlhA/YrrN/YrrO (COG0826): KXZ80_RS07295 (WP_021432820.1, 413 aa), KXZ80_RS12555 (WP_021433801.1, 311 aa), KXZ80_RS14015 (WP_021431722.1, 799 aa)
- RluA, 23S rRNA- or tRNA-specific pseudouridine synthase RluA (COG0564; EC 5.4.99.28;EC 5.4.99.29): KXZ80_RS02890 (WP_021432006.1, 300 aa), KXZ80_RS12940 (WP_021433854.1, 303 aa), KXZ80_RS15485 (WP_021434252.1, 223 aa)
- MrnC, 23S rRNA maturation mini-RNase III (COG1939; EC 3.1.26.-): KXZ80_RS00480 (WP_025162206.1, 137 aa)
- YhaM, 23S rRNA maturation 3'-5' exoribonuclease YhaM (COG3481): KXZ80_RS08610 (WP_021433078.1, 301 aa)
Not found in this genome: RlmE (COG0293), RlmF (COG3129), RlmJ (COG2961), RlmM (COG2933)

Pathway or system: 23S rRNA modification.
